A KEGG organism pathway
Organism: Mycobacteroides salmoniphilum (Prokaryotes > Bacteria > Actinomycetota > Mycobacteroides)
Genes are placed on KEGG's reference pathway by orthology. The organism may not use every step.

[Genes]
tcyB (DSM43276_00231): L-cystine transport system permease protein TcyB [K02424]
sigA (DSM43276_02789): RNA polymerase sigma factor SigA [K03086]

Name of this pathway: Flagellar assembly - Mycobacteroides salmoniphilum
KEGG pathway msal02040
Class: Cellular Processes > Cell motility
